Path2Models BMID000000142146: Terpenoid backbone biosynthesis
Organism: Thiomonas sp. (strain 3As)
16 reactions and 13 genes.
The model assigns no subsystems; reactions are grouped by the KEGG pathway of their KEGG reaction, so a group may be only a fragment of its pathway. Arrows are two-way because the pipeline did not curate directions.

reaction | equation | compartment | EC | gene rule | PMID
MNXR341_i: Acetyl-CoA:acetyl-CoA C-acetyltransferase | CoA + acetoacetyl-CoA(4-) <-> 2 acetyl-CoA(4-) | intracellular | 2.3.1.16, 2.3.1.9 | THI_RS07485 or THI_RS15105 | -
MNXR1819_i: 1-Deoxy-D-xylulose-5-phosphate pyruvate-lyase (carboxylating) | H(+) + pyruvate + D-glyceraldehyde 3-phosphate <-> CO(2) + 1-deoxy-D-xylulose 5-phosphate(2-) | intracellular | 2.2.1.7 | dxs | -
MNXR1818_i: 1-Deoxy-D-xylulose-5-phosphate isomeroreductase | H(+) + NADPH + 1-deoxy-D-xylulose 5-phosphate(2-) <-> 2-C-methyl-D-erythritol 4-phosphate(2-) + NADP(+) | intracellular | 1.1.1.267 | ispC | -
MNXR3483_i: CTP: 2-C-Methyl-D-erythritol 4-phosphate cytidylyltransferase | H(+) + diphosphate(3-) + 4-CDP-2-C-methyl-D-erythritol(2-) <-> H(+) + 2-C-methyl-D-erythritol 4-phosphate(2-) + CTP(3-) | intracellular | 2.7.7.60 | ispD | -
MNXR57608_i: dimethyallyl diphosphate:NADP+ oxidoreductase | Dimethylallyl diphosphate + H2O + NADP(+) <-> H(+) + NADPH + 1-hydroxy-2-methyl-2-(E)-butenyl 4-diphosphate | intracellular | 1.17.1.2 | ispH | -
MNXR57061_i: (E)-4-hydroxy-3-methylbut-2-en-1-yl-diphosphate:oxidized ferredoxin oxidoreductase (hydrating) | H(+) + 2-C-methyl-D-erythritol 2,4-cyclic diphosphate(2-) + 2 reduced ferredoxin <-> 2 oxidized ferredoxin + H2O + 1-hydroxy-2-methyl-2-(E)-butenyl 4-diphosphate | intracellular | 1.17.7.1 | ispG | -
MNXR55241_i: R08210 | Dimethylallyl diphosphate + H2O + NAD(+) <-> H(+) + NADH(2-) + 1-hydroxy-2-methyl-2-(E)-butenyl 4-diphosphate | intracellular | 1.17.1.2 | ispH | -
MNXR57060_i: isopentenyl-diphosphate:NAD(P)+ oxidoreductase | H2O + NADP(+) + Isopentenyl diphosphate <-> H(+) + NADPH + 1-hydroxy-2-methyl-2-(E)-butenyl 4-diphosphate | intracellular | 1.17.1.2 | ispH | -
MNXR55660_i: isopentenyl-diphosphate:NAD+ oxidoreductase | H2O + NAD(+) + Isopentenyl diphosphate <-> H(+) + NADH(2-) + 1-hydroxy-2-methyl-2-(E)-butenyl 4-diphosphate | intracellular | 1.17.1.2 | ispH | -
MNXR1102_i: ATP:4-(Cytidine 5'-diphospho)-2-C-methyl-D-erythritol 2-phosphotransferase | H(+) + 4-CDP-2-C-methyl-D-erythritol 2-phosphate + ADP <-> 4-CDP-2-C-methyl-D-erythritol(2-) + ATP | intracellular | 2.7.1.148 | ispE | -
MNXR3474_i: 2-Phospho-4-(cytidine 5'-diphospho)-2-C-methyl-D-erythritol CMP-lyase (cyclizing) | 4-CDP-2-C-methyl-D-erythritol 2-phosphate <-> 2-C-methyl-D-erythritol 2,4-cyclic diphosphate(2-) + CMP | intracellular | 4.6.1.12 | ispF | -
MNXR55238_i: GPPSYN-RXN | Dimethylallyl diphosphate + Isopentenyl diphosphate <-> Geranyl diphosphate + diphosphate(3-) | intracellular | 2.5.1.1, 2.5.1.10, 2.5.1.29 | THI_RS08175 | -
MNXR55607_i: Geranyl-diphosphate:isopentenyl-diphosphate geranyltrans-transferase | Geranyl diphosphate + Isopentenyl diphosphate <-> diphosphate(3-) + Farnesyl diphosphate | intracellular | 2.5.1.1, 2.5.1.10, 2.5.1.29 | THI_RS08175 | -
MNXR55990_i: (2E,6E)-farnesyl-diphosphate:isopentenyl-diphosphate cistransferase (adding 8 isopentenyl units) | Farnesyl diphosphate + 8 Isopentenyl diphosphate <-> 8 diphosphate(3-) + Undecaprenyl diphosphate | intracellular | 2.5.1.31 | uppS | -
MNXR55805_i: (2E,6E)-farnesyl-diphosphate:isopentenyl-diphosphate farnesyltranstransferase (adding 5 isopentenyl units) | Farnesyl diphosphate + 5 Isopentenyl diphosphate <-> 5 diphosphate(3-) + all-trans-Octaprenyl diphosphate | intracellular | 2.5.1.90 | THI_RS02895 | -
MNXR61243_i: CAAX protease | H2O + S-Farnesyl protein <-> a peptide + Protein C-terminal S-farnesyl-L-cysteine | intracellular | 3.4.22.-, 3.4.24.84 | THI_RS05430 | -

Genes: THI_RS07485, THI_RS15105, dxs, ispC, ispD, ispE, ispF, ispG, ispH, THI_RS08175, uppS, THI_RS02895, THI_RS05430